CDP-diacylglycerol biosynthesis in Liquorilactobacillus uvarum DSM 19971

Class: Phospholipid metabolism. Proteins placed by automatic annotation (unreviewed entries).

Sub-pathway: CDP-diacylglycerol from sn-glycerol 3-phosphate
Step 3 of 3: phosphatidate cytidylyltransferase (EC 2.7.7.41). Genes: FD20_GL001694 (A0A0R1Q224)
  a 1,2-diacyl-sn-glycero-3-phosphate + CTP + H(+) = a CDP-1,2-diacyl-sn-glycerol + diphosphate [RHEA:16229]
